Citrate cycle (TCA cycle) - Pseudomonas marincola
KEGG pathway pmao00020
Organism: Pseudomonas marincola (Prokaryotes > Bacteria > other Gammaproteobacteria > Pseudomonas)
Genes are placed on KEGG's reference pathway by orthology. The organism may not use every step.
Only part of this genome's gene assignments is listed here.
Class: Metabolism > Carbohydrate metabolism

The citrate cycle (TCA cycle, Krebs cycle) is an important aerobic pathway for the final steps of the oxidation of carbohydrates and fatty acids. The cycle starts with acetyl-CoA, the activated form of acetate, derived from glycolysis and pyruvate oxidation for carbohydrates and from beta oxidation of fatty acids. The two-carbon acetyl group in acetyl-CoA is transferred to the four-carbon compound of oxaloacetate to form the six-carbon compound of citrate. In a series of reactions two carbons in citrate are oxidized to CO2 and the reaction pathway supplies NADH for use in the oxidative phosphorylation and other metabolic processes. The pathway also supplies important precursor metabolites including 2-oxoglutarate. At the end of the cycle the remaining four-carbon part is transformed back to oxaloacetate. According to the genome sequence data, many organisms seem to lack genes for the full cycle, but contain genes for specific segments.

Citrate cycle (TCA cycle, Krebs cycle) (module M00009, complete in this genome):
(1) Acetyl-CoA + Oxaloacetate <=> Citrate. Citrate + CoA <=> Acetyl-CoA + H2O + Oxaloacetate (R00351, EC 2.3.3.1, 2.3.3.5). Catalysed by citrate synthase: gltA (PMYSY11_2470); 2-methylcitrate synthase: prpC (PMYSY11_2688).
(2) Citrate <=> Isocitrate. Citrate <=> cis-Aconitate + H2O (R01325, EC 4.2.1.3). Catalysed by aconitate hydratase 2 / 2-methylisocitrate dehydratase: acnB (PMYSY11_2535); aconitate hydratase A / 2-methylisocitrate dehydratase: acnA (PMYSY11_2521). Then: Isocitrate <=> cis-Aconitate + H2O (R01900, EC 4.2.1.3). Catalysed by aconitate hydratase 2 / 2-methylisocitrate dehydratase: acnB; aconitate hydratase A / 2-methylisocitrate dehydratase: acnA. Alternatively: Citrate <=> Isocitrate (R01324, EC 4.2.1.3). Catalysed by aconitate hydratase 2 / 2-methylisocitrate dehydratase: acnB; aconitate hydratase A / 2-methylisocitrate dehydratase: acnA.
(3) Isocitrate => 2-Oxoglutarate. Isocitrate + NADP+ <=> Oxalosuccinate + NADPH + H+ (R01899, EC 1.1.1.42). Catalysed by isocitrate dehydrogenase: icd (PMYSY11_2370), icd (PMYSY11_2371). Then: Oxalosuccinate <=> 2-Oxoglutarate + CO2 (R00268, EC 1.1.1.42). Catalysed by isocitrate dehydrogenase: icd. Alternatively: Isocitrate + NADP+ <=> 2-Oxoglutarate + CO2 + NADPH + H+ (R00267, EC 1.1.1.42). Catalysed by isocitrate dehydrogenase: icd.
(4) 2-Oxoglutarate + Enzyme N6-(lipoyl)lysine => [Dihydrolipoyllysine-residue succinyltransferase] S-succinyldihydrolipoyllysine. 2-Oxoglutarate + Thiamin diphosphate <=> 3-Carboxy-1-hydroxypropyl-ThPP + CO2 (R00621, EC 1.2.4.2). Catalysed by 2-oxoglutarate dehydrogenase E1 component: sucA (PMYSY11_2465). Then: 3-Carboxy-1-hydroxypropyl-ThPP + Enzyme N6-(lipoyl)lysine <=> [Dihydrolipoyllysine-residue succinyltransferase] S-succinyldihydrolipoyllysine + Thiamin diphosphate (R03316, EC 1.2.4.2). Catalysed by 2-oxoglutarate dehydrogenase E1 component: sucA. Alternatively: 2-Oxoglutarate + Enzyme N6-(lipoyl)lysine <=> [Dihydrolipoyllysine-residue succinyltransferase] S-succinyldihydrolipoyllysine + CO2 (R01700, EC 1.2.4.2). Catalysed by 2-oxoglutarate dehydrogenase E1 component: sucA.
(5) [Dihydrolipoyllysine-residue succinyltransferase] S-succinyldihydrolipoyllysine <=> Succinyl-CoA + Enzyme N6-(dihydrolipoyl)lysine. Succinyl-CoA + Enzyme N6-(dihydrolipoyl)lysine <=> CoA + [Dihydrolipoyllysine-residue succinyltransferase] S-succinyldihydrolipoyllysine (R02570, EC 2.3.1.61). Catalysed by 2-oxoglutarate dehydrogenase E2 component (dihydrolipoamide succinyltransferase): sucB (PMYSY11_2464).
(6) Enzyme N6-(dihydrolipoyl)lysine <=> Enzyme N6-(lipoyl)lysine. Enzyme N6-(dihydrolipoyl)lysine + NAD+ <=> Enzyme N6-(lipoyl)lysine + NADH + H+ (R07618, EC 1.8.1.4). Catalysed by dihydrolipoyl dehydrogenase: lpd (PMYSY11_1681), lpd (PMYSY11_2463).
(7) Succinyl-CoA <=> Succinate. ATP + Succinate + CoA <=> ADP + Orthophosphate + Succinyl-CoA (R00405, EC 6.2.1.5). Catalysed by succinyl-CoA synthetase alpha subunit: sucD (PMYSY11_2460); succinyl-CoA synthetase beta subunit: sucC (PMYSY11_2461). Alternatively: Succinyl-CoA + Acetate <=> Acetyl-CoA + Succinate (R10343, EC 2.8.3.18). Catalysed by succinyl-CoA:acetate CoA-transferase: cat (PMYSY11_4388).
(8) Succinate <=> Fumarate. Quinone + Succinate <=> Hydroquinone + Fumarate (R02164, EC 1.3.5.1). Catalysed by succinate dehydrogenase flavoprotein subunit: sdhA (PMYSY11_2467); succinate dehydrogenase iron-sulfur subunit: sdhB (PMYSY11_2466); succinate dehydrogenase cytochrome b subunit: sdhC (PMYSY11_2469).
(9) Fumarate <=> (S)-Malate. (S)-Malate <=> Fumarate + H2O (R01082, EC 4.2.1.2). Catalysed by fumarate hydratase, class I: PMYSY11_1196; fumarate hydratase, class II: fumC (PMYSY11_1895).
(10) (S)-Malate => Oxaloacetate. (S)-Malate + Quinone <=> Oxaloacetate + Hydroquinone (R00361, EC 1.1.5.4). Catalysed by malate dehydrogenase (quinone): mqo (PMYSY11_1204).

Pyruvate oxidation, pyruvate => acetyl-CoA (module M00307, complete in this genome):
(1) Pyruvate + Thiamin diphosphate => 2-(alpha-Hydroxyethyl)thiamine diphosphate. Pyruvate + Thiamin diphosphate <=> 2-(alpha-Hydroxyethyl)thiamine diphosphate + CO2 (R00014, EC 1.2.4.1). Catalysed by pyruvate dehydrogenase E1 component: aceE (PMYSY11_4077).
(2) 2-(alpha-Hydroxyethyl)thiamine diphosphate + Enzyme N6-(lipoyl)lysine <=> [Dihydrolipoyllysine-residue acetyltransferase] S-acetyldihydrolipoyllysine + Thiamin diphosphate (R03270, EC 1.2.4.1). Catalysed by pyruvate dehydrogenase E1 component: aceE.
(3) [Dihydrolipoyllysine-residue acetyltransferase] S-acetyldihydrolipoyllysine <=> Acetyl-CoA + Enzyme N6-(dihydrolipoyl)lysine. Acetyl-CoA + Enzyme N6-(dihydrolipoyl)lysine <=> CoA + [Dihydrolipoyllysine-residue acetyltransferase] S-acetyldihydrolipoyllysine (R02569, EC 2.3.1.12). Catalysed by pyruvate dehydrogenase E2 component (dihydrolipoyllysine-residue acetyltransferase): aceF (PMYSY11_4078).
Alternative to steps 1-3: Pyruvate => Acetyl-CoA. Pyruvate + CoA + NAD+ <=> Acetyl-CoA + CO2 + NADH + H+ (R00209, EC 1.2.1.104). Catalysed by pyruvate dehydrogenase E1 component: aceE; dihydrolipoyl dehydrogenase: lpd; pyruvate dehydrogenase E2 component (dihydrolipoyllysine-residue acetyltransferase): aceF.
(4) Enzyme N6-(dihydrolipoyl)lysine <=> Enzyme N6-(lipoyl)lysine. Reaction R07618 (lpd), as in step 6 of module M00009.

Further reactions:
Oxaloacetate => Phosphoenolpyruvate. ATP + Oxaloacetate <=> ADP + Phosphoenolpyruvate + CO2 (R00341, EC 4.1.1.49). Catalysed by phosphoenolpyruvate carboxykinase (ATP): pck (PMYSY11_0311).
Pyruvate => Oxaloacetate. ATP + Pyruvate + HCO3- <=> ADP + Orthophosphate + Oxaloacetate (R00344, EC 6.4.1.1). Catalysed by pyruvate carboxylase subunit A: accC (PMYSY11_4432); pyruvate carboxylase subunit B: pycB (PMYSY11_4431).

Modules complete in this genome:
Citrate cycle, first carbon oxidation, oxaloacetate => 2-oxoglutarate (M00010)
Citrate cycle, second carbon oxidation, 2-oxoglutarate => oxaloacetate (M00011)
Gluconeogenesis, oxaloacetate => fructose-6P (M00003)
Citrate cycle (TCA cycle, Krebs cycle) (M00009)
Pyruvate oxidation, pyruvate => acetyl-CoA (M00307)
Methylcitrate cycle (M00982)
